Mycolic acid biosynthesis in Prauserella marina

Class: Lipid metabolism. Proteins placed by automatic annotation (unreviewed entries).

Member: enoyl-[acyl-carrier-protein] reductase (NADH) (EC 1.3.1.9). Genes: SAMN05421630_105468 (A0A222VRA2)
  a 2,3-saturated acyl-[ACP] + NAD(+) = a (2E)-enoyl-[ACP] + NADH + H(+) [RHEA:10240]
